A KEGG organism pathway
Organism: Campylobacter mucosalis (Prokaryotes > Bacteria > Campylobacterota > Campylobacter)
Genes are placed on KEGG's reference pathway by orthology. The organism may not use every step.

## Reaction sequence 1 (genes listed for only part of it)
(1) CO2 + D-Ribulose 1,5-bisphosphate => 3-Phospho-D-glycerate. Reaction R00024. No gene is listed for this step.
(2) 3-Phospho-D-glycerate => 3-Phospho-D-glyceroyl phosphate. ATP + 3-Phospho-D-glycerate <=> ADP + 3-Phospho-D-glyceroyl phosphate (R01512, EC 2.7.2.3). Catalysed by phosphoglycerate kinase: pgk (CMCT_1363).
(3) 3-Phospho-D-glyceroyl phosphate => D-Glyceraldehyde 3-phosphate. D-Glyceraldehyde 3-phosphate + Orthophosphate + NAD+ <=> 3-Phospho-D-glyceroyl phosphate + NADH + H+ (R01061, EC 1.2.1.12). Catalysed by glyceraldehyde 3-phosphate dehydrogenase (phosphorylating): gapA (CMCT_1364).
(4) D-Glyceraldehyde 3-phosphate <=> Glycerone phosphate (R01015, EC 5.3.1.1). Catalysed by triosephosphate isomerase (TIM): tpiA (CMCT_1362).
(5) D-Glyceraldehyde 3-phosphate + Glycerone phosphate => D-Fructose 1,6-bisphosphate. D-Fructose 1,6-bisphosphate <=> Glycerone phosphate + D-Glyceraldehyde 3-phosphate (R01068, EC 4.1.2.13). Catalysed by fructose-bisphosphate aldolase, class II: fbaA (CMCT_0704).
(6) D-Fructose 1,6-bisphosphate => D-Fructose 6-phosphate. D-Fructose 1,6-bisphosphate + H2O <=> D-Fructose 6-phosphate + Orthophosphate (R00762, EC 3.1.3.11). Catalysed by fructose-1,6-bisphosphatase I: fbp (CMCT_0564).
(7) D-Fructose 6-phosphate + D-Glyceraldehyde 3-phosphate <=> D-Erythrose 4-phosphate + D-Xylulose 5-phosphate (R01067, EC 2.2.1.1). Catalysed by transketolase: tkt (CMCT_1773).
(8) D-Erythrose 4-phosphate + Glycerone phosphate => Sedoheptulose 1,7-bisphosphate. Sedoheptulose 1,7-bisphosphate <=> Glycerone phosphate + D-Erythrose 4-phosphate (R01829, EC 4.1.2.13). Catalysed by fructose-bisphosphate aldolase, class II: fbaA.
(9) From the product of step 7: D-Erythrose 4-phosphate + D-Fructose 6-phosphate => Sedoheptulose 7-phosphate + D-Glyceraldehyde 3-phosphate. Sedoheptulose 7-phosphate + D-Glyceraldehyde 3-phosphate <=> D-Erythrose 4-phosphate + D-Fructose 6-phosphate (R08575, EC 2.2.1.2). Catalysed by transaldolase: tal (CMCT_0164).
(10) From the product of step 8: Sedoheptulose 1,7-bisphosphate => Sedoheptulose 7-phosphate. Reaction R01845. No gene is listed for this step.
(11) Sedoheptulose 7-phosphate + D-Glyceraldehyde 3-phosphate <=> D-Ribose 5-phosphate + D-Xylulose 5-phosphate (R01641, EC 2.2.1.1). Catalysed by transketolase: tkt.
(12) D-Ribose 5-phosphate <=> D-Ribulose 5-phosphate (R01056, EC 5.3.1.6). Catalysed by ribose 5-phosphate isomerase B: rpiB (CMCT_1201).
(13) From the product of step 11: D-Xylulose 5-phosphate => D-Ribulose 5-phosphate. D-Ribulose 5-phosphate <=> D-Xylulose 5-phosphate (R01529, EC 5.1.3.1). Catalysed by ribulose-phosphate 3-epimerase: rpe (CMCT_1076).
(14) D-Ribulose 5-phosphate => D-Ribulose 1,5-bisphosphate. Reaction R01523. No gene is listed for this step.

## Further reactions
Oxaloacetate => (S)-Malate. (S)-Malate + NAD+ <=> Oxaloacetate + NADH + H+ (R00342, EC 1.1.1.37). Catalysed by malate dehydrogenase: mdh (CMCT_0838).
Oxaloacetate => Phosphoenolpyruvate. ATP + Oxaloacetate <=> ADP + Phosphoenolpyruvate + CO2 (R00341, EC 4.1.1.49). Catalysed by phosphoenolpyruvate carboxykinase (ATP): pckA (CMCT_0600).
(S)-Malate <=> Pyruvate + CO2. (S)-Malate + NADP+ <=> Pyruvate + CO2 + NADPH + H+ (R00216, EC 1.1.1.40). Catalysed by malate dehydrogenase (oxaloacetate-decarboxylating)(NADP+): mez (CMCT_1469).

The pathway described above: Carbon fixation in photosynthetic organisms - Campylobacter mucosalis
KEGG pathway cmuc00710
Class: Metabolism > Energy metabolism
